Arginine and proline metabolism in Enterococcus durans IPLA 655
Subsystem of AGORA2 Enterococcus durans IPLA 655, a genome-scale metabolic model of Enterococcus durans IPLA 655, version 2.01. It holds 13 reactions and 25 genes.

1. Arginine deiminase (ARGDA), EC 3.5.3.6
   L-arginine + H2O -> L-citrulline + Ammonium  (cytosol)
   Genes: (H318_RS18485 or arcA [WP_005875949.1]) or (arcA [WP_005875949.1] or H318_RS18485)

2. Carbamate kinase (CBMKr), EC 2.7.2.2
   ATP + CO2 + Ammonium <-> ADP + Carbamoyl phosphate + 2 H+  (cytosol)
   Genes: WP_005875945.1 or H318_RS18475

3. N-acetylornithine carbamoyltransferase (ACOCT), EC 2.1.3.9
   N(2)-acetyl-L-ornithine + Carbamoyl phosphate -> N-Acetyl-L-citrulline + phosphate  (cytosol)
   Genes: WP_005875855.1 or H318_RS18260

4. L-Erythro-4-Hydroxyglutamate:2-Oxoglutarate Aminotransferase (EHGLAT), EC 2.6.1.1
   2-Oxoglutarate + erythro-4-hydroxy-L-glutamate(1-) -> 4-hydroxy-2-oxoglutarate(2-) + L-glutamate  (cytosol)
   Genes: WP_005875561.1 or H318_RS25190 or H318_RS17610 or H318_RS17690 or H318_RS19520 or WP_005875528.1 or H318_RS0116055

5. 2-dehydro-3-deoxy-phosphogluconate aldolase (DDPGA), EC 4.1.2.14
   4-hydroxy-2-oxoglutarate(2-) <-> glyoxylate + Pyruvate  (cytosol)
   Genes: ((H318_RS22595 or H318_RS18585 or H318_RS18970 or H318_RS17110) and (H318_RS22595 or H318_RS18585 or H318_RS21115 or H318_RS17110 or H318_RS18970)) or (H318_RS18970 or H318_RS17110 or H318_RS21115 or H318_RS22595 or H318_RS18585)

6. glutamate 5-kinase (GLU5K), EC 2.7.2.11
   ATP + L-glutamate -> ADP + L-Glutamate 5-phosphate  (cytosol)
   Genes: 1288492.4.931.peg

7. Glutamate-5-semialdehyde dehydrogenase, reversible (G5SDr), EC 1.2.1.41
   L-Glutamate 5-phosphate + H+ + NADPH <-> L-Glutamate 5-semialdehyde + NADP+ + phosphate  (cytosol)
   Genes: 1288492.4.932.peg

8. gamma-glutamyl-gamma aminobutyric acid dehydrogenase (GGGABADr), EC 1.2.1.-
   gamma-glutamyl-gamma-butyraldehyde + H2O + NADP+ <-> gamma-glutamyl-gamma aminobutyric acid + 2 H+ + NADPH  (cytosol)
   Genes: WP_005879038.1 or H318_RS25205

9. Gamma-glutamyl-gamma aminobutyric acid dehydrogenase, NAD (GGGABARr), EC 1.2.1.-
   gamma-glutamyl-gamma-butyraldehyde + H2O + NAD+ <-> gamma-glutamyl-gamma aminobutyric acid + 2 H+ + NADH  (cytosol)
   Genes: WP_005879038.1 or H318_RS25205

10. methylthioadenosine nucleosidase (MTAN), EC 3.2.2.16
   5-Methylthioadenosine + H2O -> 5-Methylthio-D-ribose + Adenine  (cytosol)
   Genes: H318_RS26180 and H318_RS26180

11. L-ProlineNADP+ 5-oxidoreductase (P5CRyr), EC 1.5.1.2
   NADP+ + L-proline <-> 1-Pyrroline-5-carboxylate + 2 H+ + NADPH  (cytosol)
   Genes: H318_RS16300 or WP_005875119.1

12. L-ProlineNAD+ 5-Oxidoreductase (PRO1x), EC 1.5.1.2, 1.5.99.8
   NAD+ + L-proline -> 1-Pyrroline-5-carboxylate + 2 H+ + NADH  (cytosol)
   Genes: H318_RS16300 or WP_005875119.1

13. Succinylarginine dihydrolase (SADH), EC 2.6.1.69
   2 H2O + 2 H+ + N2-Succinyl-L-arginine -> CO2 + 2 Ammonium + N2-Succinyl-L-ornithine  (cytosol)
   Genes: arcA [WP_005875949.1] or H318_RS18485

Genes: WP_005875855.1, H318_RS18260, H318_RS18485, arcA, WP_005875945.1, H318_RS18475, H318_RS22595, H318_RS18585, H318_RS18970, H318_RS17110, H318_RS21115, WP_005875561.1, H318_RS25190, H318_RS17610, H318_RS17690, H318_RS19520, WP_005875528.1, H318_RS0116055, 1288492.4.932.peg, WP_005879038.1, H318_RS25205, 1288492.4.931.peg, H318_RS26180, H318_RS16300, WP_005875119.1